Polyprenyl Metabolism in Gordonia westfalica DSM 44215
Subsystem of EMBL GEMs Gordonia westfalica DSM 44215, a genome-scale metabolic model of Gordonia westfalica DSM 44215. It holds 4 reactions and 1 gene.
The model file names no subsystems; reactions are grouped by the subsystem or pathway that their identifiers have in BiGG, VMH, KEGG or MetaCyc, so a group may be only a fragment of its pathway.

1. DCPDPS
   Farnesyl diphosphate + 7 Isopentenyl diphosphate -> 7 Diphosphate + (E,E,E,E,E,E,E,Z,Z) Decaprenyl diphosphate  (cytosol)

2. UDPDPS2
   Isopentenyl diphosphate + (E,E,E,E,E,E,E,Z,Z) Decaprenyl diphosphate -> Diphosphate + Undecaprenyl diphosphate  (cytosol)
   Genes: WP_074849526.1

3. Decaprenyl synthase (DPPS), EC 2.5.1.91
   Farnesyl diphosphate + 7 Isopentenyl diphosphate -> 7 Diphosphate + All trans Decaprenyl diphosphate  (cytosol)

4. Undecaprenyl-diphosphate synthase (UDPDPS)
   Isopentenyl diphosphate + All trans Decaprenyl diphosphate -> Diphosphate + Undecaprenyl diphosphate  (cytosol)
   Genes: WP_074849526.1